676744406 targets
Sisymbrium irio, PlantRegMap

Method: promoter scan with the factor's binding motif, no further support

Genes with the motif in their promoter (299):
676789342, 676749190, 676767114, 676746520, 676701654, 676737178, 676718210, 676696446, 676734426, 676778120, 676763704, 676779860, 676705048, 676703612, 676724406, 676770358, 676743220, 676739442, 676789346, 676793522, 676744348, 676711600, 676752380, 676779824, 676764112,
676726332, 676786900, 676711106, 676793602, 676783542, 676709172, 676737518, 676735076, 676723504, 676749012, 676743186, 676739148, 676766158, 676758226, 676699396, 676723046, 676744070, 676729422, 676752004, 676727924, 676709742, 676793906, 676789536, 676756876, 676738958,
676733586, 676785578, 676733020, 676794860, 676763218, 676699534, 676704736, 676759944, 676697478, 676752068, 676695928, 676746040, 676703632, 676790152, 676793004, 676762066, 676715130, 676773186, 676766930, 676758454, 676699292, 676740188, 676766048, 676727792, 676743030,
676715298, 676711278, 676788168, 676781304, 676780840, 676731908, 676732948, 676714840, 676776624, 676709944, 676712362, 676737114, 676744122, 676773816, 676737544, 676713746, 676703196, 676771692, 676782878, 676717488, 676755050, 676735306, 676733840, 676780752, 676785000,
676714448, 676742622, 676713740, 676783380, 676724260, 676733004, 676786310, 676763472, 676711332, 676775794, 676731102, 676746988, 676737164, 676747562, 676757312, 676729968, 676769340, 676769498, 676768992, 676764060, 676782466, 676772894, 676723890, 676760822, 676748426,
676755952, 676748428, 676716632, 676723748, 676724282, 676707474, 676760956, 676752432, 676727606, 676783586, 676706916, 676791020, 676724414, 676720998, 676748626, 676702296, 676712120, 676781376, 676792844, 676714484, 676747268, 676774866, 676717914, 676732778, 676760634,
676779496, 676727024, 676764632, 676705064, 676742532, 676732728, 676772482, 676721772, 676753206, 676773044, 676746460, 676737228, 676752126, 676743314, 676739082, 676705584, 676710276, 676710114, 676703486, 676704636, 676727918, 676788738, 676769250, 676698140, 676715148,
676773802, 676753330, 676704998, 676725570, 676787134, 676737026, 676765444, 676773800, 676778036, 676760312, 676793262, 676706748, 676741652, 676760308, 676705004, 676734488, 676747436, 676724258, 676722182, 676720846, 676779578, 676753486, 676724534, 676754112, 676726342,
676730780, 676702342, 676702714, 676759954, 676741950, 676781622, 676756484, 676779670, 676758786, 676794562, 676734864, 676718830, 676777366, 676782226, 676772202, 676782152, 676721852, 676768114, 676753418, 676778096, 676791368, 676792300, 676719116, 676779394, 676698940,
676784544, 676793604, 676713838, 676783584, 676761650, 676786546, 676714122, 676715986, 676717110, 676780586, 676701858, 676750572, 676783138, 676703618, 676759824, 676758040, 676705766, 676696384, 676785850, 676755916, 676759716, 676764120, 676760824, 676767498, 676766464,
676701642, 676772222, 676709076, 676719230, 676764852, 676711418, 676733368, 676744352, 676706912, 676705730, 676696454, 676710906, 676752928, 676786898, 676728294, 676716750, 676712502, 676772892, 676728844, 676778376, 676779420, 676773396, 676718832, 676698594, 676786308,
676737024, 676756958, 676781944, 676757098, 676742752, 676772152, 676708006, 676795000, 676791372, 676786574, 676745232, 676745176, 676788174, 676753204, 676748398, 676785130, 676727746, 676749354, 676771076, 676735890, 676695488, 676705534, 676776108, 676730990
